Organism: Homo sapiens

Components:
- PCDHGA9 (Protocadherin gamma-A9, UniProt Q9Y5G4)
- PCDHGA6 (Protocadherin gamma-A6, UniProt Q9Y5G7)
- PCDHGA4 (Protocadherin gamma-A4, UniProt Q9Y5G9)
- PCDHGA3 (Protocadherin gamma-A3, UniProt Q9Y5H0)

hu.MAP: huMAP3_08397.1
Evidence: machine learning method evidence used in automatic assertion (ECO:0008004)

Complex: Predicted complex PCDHGA3-PCDHGA4-PCDHGA6-PCDHGA9
Complex Portal accession: CPX-12827